Hypericibacter-adhaerens (paromita98/RECONSTRUCTION-OF-GENOME-SCALE-METABOLIC-MODEL): L-leucine degradation III
Organism: Hypericibacter adhaerens
21 reactions and 4 genes.

1. Ethanol:NAD+ oxidoreductase (rxn00543_c0), EC 1.1.1.1
   NAD + Ethanol <-> H+ + NADH + Acetaldehyde  (cytosol)
   Genes: NZ_CP042582_1_1403109_1404215
   KEGG R00754; MetaNetX MNXR95725

2. Glycerol:NAD+ oxidoreductase (rxn00763_c0), EC 1.1.1.21, 1.1.1.139
   NAD + Glycerol <-> H+ + NADH + D-Glyceraldehyde  (cytosol)
   Genes: NZ_CP042582_1_1403109_1404215 or NZ_CP042582_1_4538686_4539510 or NZ_CP042582_1_4682220_4681402
   KEGG R01036; MetaNetX MNXR95709

3. L-Leucine:2-oxoglutarate aminotransferase (rxn00806_c0), EC 2.6.1.42
   2-Oxoglutarate + L-Leucine <-> L-Glutamate + 4MOP  (cytosol)
   Genes: NZ_CP042582_1_1066852_1067685
   KEGG R01090; MetaNetX MNXR96229

4. L-Valine:2-oxoglutarate aminotransferase (rxn00903_c0), EC 2.6.1.42
   2-Oxoglutarate + L-Valine <-> L-Glutamate + 3-Methyl-2-oxobutanoate  (cytosol)
   Genes: NZ_CP042582_1_1066852_1067685
   KEGG R01214; MetaNetX MNXR96230

5. L-Isoleucine:2-oxoglutarate aminotransferase (rxn01575_c0), EC 2.6.1.42
   2-Oxoglutarate + L-Isoleucine <-> L-Glutamate + 3MOP  (cytosol)
   Genes: NZ_CP042582_1_1066852_1067685
   KEGG R02199; MetaNetX MNXR96228

6. (3S)-3-Methyl-2-oxopentanoate carboxy-lyase (rxn02748_c0), EC 4.1.1.72
   H+ + 3MOP -> CO2 + 2-Methylbutanal  (cytosol)
   KEGG R03894; MetaNetX MNXR94925

7. Retinol:NAD+ oxidoreductase (rxn01530_c0), EC 1.1.1.1
   NAD + Retinol <-> H+ + NADH + Retinal  (cytosol)
   Genes: NZ_CP042582_1_1403109_1404215
   KEGG R02124; MetaNetX MNXR103439

8. Propane-1,3-diol:NAD+ 1-oxidoreductase (rxn01710_c0), EC 1.1.1.1
   H+ + NADH + Propanal <-> NAD + Optal  (cytosol)
   Genes: NZ_CP042582_1_1403109_1404215
   KEGG R02377; MetaNetX MNXR95727

9. Phenylethylalcohol:NAD+ oxidoreductase (rxn01902_c0), EC 1.1.1.1
   NAD + 2-phenylethanol <-> H+ + NADH + alpha-Tolualdehyde  (cytosol)
   Genes: NZ_CP042582_1_1403109_1404215
   KEGG R02611; MetaNetX MNXR95722

10. 4-Hydroxyphenylethanol:NAD+ oxidoreductase (rxn02996_c0), EC 1.1.1.1
   NAD + Tyrosol <-> H+ + NADH + 4-Hydroxyphenylacetaldehyde  (cytosol)
   Genes: NZ_CP042582_1_1403109_1404215
   KEGG R04304; MetaNetX MNXR108795

11. rxn03282 (rxn03282_c0), EC 1.1.1.1
   NAD + 5beta-Cholestane-3alpha,7alpha,26-triol <-> H+ + NADH + 3alpha,7alpha-Dihydroxy-5beta-cholestan-26-al  (cytosol)
   Genes: NZ_CP042582_1_1403109_1404215
   KEGG R04805; MetaNetX MNXR109129

12. 3,4-Dihydroxyphenylethyleneglycol:NAD+ oxidoreductase (rxn03333_c0), EC 1.1.1.1
   NAD + 3,4-Dihydroxyphenylethyleneglycol <-> H+ + NADH + 3,4-Dihydroxymandelaldehyde  (cytosol)
   Genes: NZ_CP042582_1_1403109_1404215
   KEGG R04880; MetaNetX MNXR94833

13. 3-Methylbutanol:NAD(P) oxidoreductase (rxn03955_c0), EC 1.1.1.1
   NAD + Isoamyl alcohol <-> H+ + NADH + 3-Methylbutanal  (cytosol)
   Genes: NZ_CP042582_1_1403109_1404215
   MetaNetX MNXR95720

14. 1-hydroxymethylnaphthalene:NAD+ oxidoreductase (rxn04726_c0), EC 1.1.1.1
   NAD + 1-Naphthalenemethanol <-> H+ + NADH + 1-Naphthaldehyde  (cytosol)
   Genes: NZ_CP042582_1_1403109_1404215
   KEGG R06917; MetaNetX MNXR110642

15. (2-naphthyl)methanol:NAD+ oxidoreductase (rxn04736_c0), EC 1.1.1.1
   NAD + (2-Naphthyl)methanol <-> H+ + NADH + 2-Naphthaldehyde  (cytosol)
   Genes: NZ_CP042582_1_1403109_1404215
   KEGG R06927; MetaNetX MNXR110652

16. Trichloroethanol:NAD+ oxidoreductase (rxn04908_c0), EC 1.1.1.1
   H+ + NADH + Chloral hydrate -> H2O + NAD + Trichloroethanol  (cytosol)
   Genes: NZ_CP042582_1_1403109_1404215
   KEGG R07105; MetaNetX MNXR110813

17. alcophosphamide:NAD+ oxidoreductase (rxn11809_c0), EC 1.1.1.1
   H+ + NADH + Aldophosphamide <-> NAD + Alcophosphamide  (cytosol)
   Genes: NZ_CP042582_1_1403109_1404215
   KEGG R08281; MetaNetX MNXR111836

18. 2-phenyl-1,3-propanediol monocarbamate:NAD+ oxidoreductase (rxn11834_c0), EC 1.1.1.1
   NAD + 2-Phenyl-1,3-propanediol monocarbamate <-> H+ + NADH + 3-Carbamoyl-2-phenylpropionaldehyde  (cytosol)
   Genes: NZ_CP042582_1_1403109_1404215
   KEGG R08306; MetaNetX MNXR111858

19. 4-hydroxy-5-phenyltetrahydro-1,3-oxazin-2-one:NAD+ oxidoreductase (rxn11838_c0), EC 1.1.1.1
   NAD + 4-Hydroxy-5-phenyltetrahydro-1,3-oxazin-2-one <-> H+ + NADH + 5-Phenyl-1,3-oxazinane-2,4-dione  (cytosol)
   Genes: NZ_CP042582_1_1403109_1404215
   KEGG R08310; MetaNetX MNXR111862

20. trans-3-Chloro-2-propene-1-ol:NAD+ oxidoreductase (rxn14054_c0), EC 1.1.1.1
   NAD + trans-3-Chloro-2-propene-1-ol <-> H+ + NADH + 3-Chloroallyl aldehyde  (cytosol)
   Genes: NZ_CP042582_1_1403109_1404215
   KEGG R05233; MetaNetX MNXR109409

21. cis-3-Chloro-2-propene-1-ol:NAD+ oxidoreductase (rxn14089_c0), EC 1.1.1.1
   NAD + cis-3-Chloro-2-propene-1-ol <-> H+ + NADH + cis-3-Chloroallyl aldehyde  (cytosol)
   Genes: NZ_CP042582_1_1403109_1404215
   KEGG R05234; MetaNetX MNXR109410